One subsystem of PlantCoreMetabolism v2.0.0 (sshameer/Vallarino_et_al_2021), a genome-scale metabolic model of Solanum lycopersicum: 6 reactions and 7 genes.

1. ARGINASE-RXN:Arginase, EC 3.5.3.1
   H2O + L-Arginine -> Urea + L-ORNITHINE  (mitochondrion)
   Genes: ARG1 or ARG2

2. ORNITHINE-GLU-AMINOTRANSFERASE-RXN:Ornithine--oxo-acid aminotransferase, EC 2.6.1.13
   L-ORNITHINE + 2-KETOGLUTARATE <-> L-Glutamate + L GLUTAMATE GAMMA SEMIALDEHYDE  (mitochondrion)

3. SPONTPRO-RXN:NIL
   L GLUTAMATE GAMMA SEMIALDEHYDE <-> H+ + L-DELTA-PYRROLINE_5-CARBOXYLATE + H2O  (mitochondrion)

4. ORNCARBAMTRANSFER-RXN:Ornithine carbamoyltransferase, EC 2.1.3.3
   CARBAMOYL-P + L-ORNITHINE <-> Pi + L-CITRULLINE + H+  (plastid)
   Genes: OTC or LOC101246902

5. GLUTKIN-RXN:Glutamate 5-kinase, EC 2.7.2.11
   0.35 aATP + L-Glutamate + 0.65 ATP -> 0.91 L-GLUTAMATE-5-P + 0.76 H+ + 0.09 aL-GLUTAMATE-5-P_c + 0.5 aADP + 0.5 ADP  (cytoplasm)
   Genes: LOC101244293 or Solyc00g026860_._1 or Solyc08g043170_._3

6. SPONTPRO-RXN:NIL
   L-GLUTAMATE-GAMMA-SEMIALDEHYDE_c <-> L-DELTA1-PYRROLINE-5-CARBOXYLATE_c + H2O  (cytoplasm)

Subsystem: citrullinebiosynthesis